Coenzyme A biosynthesis in Gardnerella greenwoodii

Class: Cofactor biosynthesis. Proteins placed by automatic annotation (unreviewed entries).

Sub-pathway: CoA from (R)-pantothenate
Step 1 of 5: pantothenate kinase (EC 2.7.1.33). Genes: coaX (CJ216_01000, A0A2N6RXG3)
  (R)-pantothenate + ATP = (R)-4'-phosphopantothenate + ADP + H(+) [RHEA:16373]
Step 4 of 5: pantetheine-phosphate adenylyltransferase (EC 2.7.7.3). Genes: coaD (CJ216_00780, A0A2N6RX41)
  (R)-4'-phosphopantetheine + ATP + H(+) = 3'-dephospho-CoA + diphosphate [RHEA:19801]
Step 5 of 5: dephospho-CoA kinase (EC 2.7.1.24). Genes: coaE (CJ216_02765, A0A2N6RYC6)
  3'-dephospho-CoA + ATP = ADP + CoA + H(+) [RHEA:18245]
